Pathway: Naphthalene degradation - Pontivivens ytuae
KEGG pathway poz00626
Organism: Pontivivens ytuae (Prokaryotes > Bacteria > Alphaproteobacteria > Pontivivens)
Projected from a reference pathway through KEGG orthologs, so not all of it need apply to this organism.
Class: Metabolism > Xenobiotics biodegradation and metabolism

## Reactions
- 1-Hydroxymethylnaphthalene => 1-Naphthaldehyde. 1-Hydroxymethylnaphthalene + NAD+ <=> 1-Naphthaldehyde + NADH + H+ (R06917, EC 1.1.1.1). Catalysed by S-(hydroxymethyl)glutathione dehydrogenase / alcohol dehydrogenase: I0K15_09385, I0K15_12375; alcohol dehydrogenase, propanol-preferring: I0K15_18265, adhP (I0K15_20530).
- (2-Naphthyl)methanol => 2-Naphthaldehyde. (2-Naphthyl)methanol + NAD+ <=> 2-Naphthaldehyde + NADH + H+ (R06927, EC 1.1.1.1). Catalysed by S-(hydroxymethyl)glutathione dehydrogenase / alcohol dehydrogenase: I0K15_09385, I0K15_12375; alcohol dehydrogenase, propanol-preferring: I0K15_18265, adhP.
